Organism: Streptomyces vietnamensis. Proteins placed by automatic annotation (unreviewed entries).

Sub-pathway: 7,8-dihydroneopterin triphosphate from GTP
Step 1 of 1: GTP cyclohydrolase I (EC 3.5.4.16). Genes: folE (SVTN_16930, A0A0B5HZL4)
  GTP + H2O = 7,8-dihydroneopterin 3'-triphosphate + formate + H(+) [RHEA:17473]

Pathway: 7,8-dihydroneopterin triphosphate biosynthesis (cofactor biosynthesis) in Streptomyces vietnamensis.
